# Motor proteins - Boleophthalmus pectinirostris (great blue-spotted mudskipper)
KEGG pathway bpec04814
Organism: Boleophthalmus pectinirostris (great blue-spotted mudskipper) (Eukaryotes > Animals > Fishes > other Teleostei)
Genes are placed on KEGG's reference pathway by orthology. The organism may not use every step.
Class: Cellular Processes > Cell motility

Genes:
- 110156239: dynactin subunit 1-like [K04648]
- dctn1 (110157511): dynactin subunit 1 [K04648]
- actb1 (110153521): actin, cytoplasmic 1 [K05692]
- actb2 (110162397): actin, cytoplasmic 1 isoform X1 [K05692]
- myl1 (110156215): myosin light chain 1, skeletal muscle isoform [K05738]
- tnnc1a (110164676): troponin C, slow skeletal and cardiac muscles [K05865]
- 110166471: troponin C, slow skeletal and cardiac muscles-like [K05865]
- 110153998: tubulin alpha-1B chain-like [K07374]
- 110154010: tubulin alpha-1B chain-like [K07374]
- tuba1a (110154011): tubulin alpha-1A chain isoform X1 [K07374]
- 110154012: tubulin alpha-1C chain-like [K07374]
- 110156161: tubulin alpha chain isoform X1 [K07374]
- 110156162: tubulin alpha chain-like [K07374]
- 110157866: tubulin alpha-1B chain-like [K07374]
- 110164508: tubulin alpha-8 chain-like [K07374]
- 110165552: tubulin alpha-1C chain-like [K07374]
- tuba4a (110165998): tubulin alpha-4A chain [K07374]
- tubb2b (110154657): LOW QUALITY PROTEIN: tubulin beta-1 chain-like [K07375]
- 110155218: tubulin beta-4B chain isoform X1 [K07375]
- 110158922: tubulin beta chain-like isoform X1 [K07375]
- tubb5 (110162456): LOW QUALITY PROTEIN: tubulin beta chain-like [K07375]
- 110166185: tubulin beta-4B chain-like isoform X1 [K07375]
- 110166266: tubulin beta-4B chain-like isoform X1 [K07375]
- 110168860: tubulin beta chain-like [K07375]
- tubb1 (110170267): tubulin beta-6 chain isoform X1 [K07375]
- myo3b (110166543): myosin-IIIb [K08834; EC 2.7.11.1]
- myo3a (110170005): myosin-IIIa [K08834; EC 2.7.11.1]
- tpm3 (110167917): tropomyosin alpha-3 chain [K09290]
- myl2a (110153909): myosin regulatory light chain 2, ventricular/cardiac muscle isoform [K10351]
- 110166083: myosin-9-like [K10352]
- 110166163: LOW QUALITY PROTEIN: myosin-10-like [K10352]
- myh9 (110171460): myosin-9 [K10352]
- myh11a (110175667): myosin-11 [K10352]
- myo1d (110154180): unconventional myosin-Id [K10356]
- myo1b (110156149): unconventional myosin-Ib isoform X1 [K10356]
- myo1ha (110156714): unconventional myosin-Ih [K10356]
- myo1c (110160369): unconventional myosin-Ic isoform X1 [K10356]
- myo1hb (110160468): unconventional myosin-Ih-like [K10356]
- myo1g (110162627): unconventional myosin-Ig-like [K10356]
- myo1f (110167941): unconventional myosin-If-like [K10356]
- 110168103: unconventional myosin-Ic-like [K10356]
- myo1eb (110172353): unconventional myosin-Ie-like [K10356]
- myo1ea (110175220): unconventional myosin-Ie [K10356]
- myo5b (110161435): unconventional myosin-Vb [K10357]
- 110169598: unconventional myosin-Va-like [K10357]
- myo5c (110169599): unconventional myosin-Vc [K10357]
- si:dkey-110c1.10 (110174026): LOW QUALITY PROTEIN: unconventional myosin-Va-like [K10357]
- myo5aa (110175253): LOW QUALITY PROTEIN: unconventional myosin-Va [K10357]
- myo6 (110155412): myosin VI [K10358]
- 110164259: myosin VI [K10358]
- myo7a (110163532): myosin VIIa [K10359]
- 110174693: myosin VIIa [K10359]
- myo9bl (110160050): myosin IX [K10360]
- myo15aa (110155764): myosin XV [K10361]
- myo18b (110166685): myosin XVIII [K10362]
- myo18a (110168090): myosin XVIII [K10362]
- 110172745: myosin XVIII [K10362]
- capza2 (110155110): F-actin-capping protein subunit alpha-2 [K10364]
- capzb (110168719): F-actin-capping protein subunit beta [K10365]
- tnni1a (110164897): troponin I, slow skeletal muscle-like [K10371]
- 110169284: troponin I, cardiac muscle-like [K10371]
- 110169285: troponin I, slow skeletal muscle-like [K10371]
- 110170322: troponin I, slow skeletal muscle-like [K10371]
- tnni1b (110174794): troponin I, slow skeletal muscle-like [K10371]
- 110159540: troponin T, slow skeletal muscle-like [K10372]
- tnnt1 (110171395): troponin T, slow skeletal muscle-like isoform X1 [K10372]
- tpm1 (110156534): tropomyosin alpha-1 chain isoform X1 [K10373]
- tpma (110175326): tropomyosin alpha-1 chain-like isoform X1 [K10373]
- tpm2 (110161774): tropomyosin beta chain isoform X1 [K10374]
- tpm4a (110160108): tropomyosin alpha-4 chain isoform X1 [K10375]
- 110164086: tropomyosin alpha-3 chain-like isoform X1 [K10375]
- tubg1 (110167056): tubulin gamma-1 chain [K10389]
- tubd1 (110171886): tubulin delta chain [K10390]
- tube1 (110153930): tubulin epsilon chain [K10391]
- kif1aa (110154907): kinesin family member 1 [K10392]
- kif1ab (110157307): kinesin family member 1 [K10392]
- kif1ca (110160247): kinesin family member 1 [K10392]
- kif1b (110164867): kinesin family member 1 [K10392]
- kif2a (110156676): kinesin-like protein KIF2A [K10393]
- kif2c (110159244): kinesin-like protein KIF2C [K10393]
- 110173933: kinesin-like protein KIF2A [K10393]
- kif3a (110162830): kinesin family member 3A [K10394]
- kif4 (110165091): kinesin family member 4 [K10395]
- kif5ab (110154572): kinesin heavy chain [K10396; EC 5.6.1.3]
- 110165164: kinesin heavy chain-like [K10396; EC 5.6.1.3]
- 110174497: kinesin-1 heavy chain [K10396; EC 5.6.1.3]
- 110174650: kinesin-1 heavy chain-like [K10396; EC 5.6.1.3]
- kif5aa (110174739): kinesin heavy chain-like [K10396; EC 5.6.1.3]
- kif6 (110155348): kinesin family member 6/9 [K10397]
- kif11 (110153133): kinesin-like protein KIF11 [K10398]
- kif15 (110155490): kinesin family member 15 [K10400]
- kif18a (110172913): kinesin family member 18A [K10401]
- kif20a (110158499): kinesin-like protein KIF20A [K10402]
- zgc:56231 (110165453): kinesin-like protein KIF20A [K10402]
- 110166068: LOW QUALITY PROTEIN: kinesin-like protein KIF20A [K10402]
- kif20ba (110171054): kinesin-like protein KIF20B [K10402]
- 110175570: kinesin-like protein KIF20B [K10402]
- kif22 (110159705): kinesin family member 22 [K10403]
- kif26bb (110154555): kinesin family member 26 [K10404]
- kif26ab (110155403): kinesin family member 26 [K10404]
- kif26ba (110172989): kinesin family member 26 [K10404]
- kifc1 (110168919): carboxy-terminal kinesin 2-like isoform X1 [K10405; EC 5.6.1.4]
- kifc3 (110158811): kinesin family member C2/C3 [K10406]
- si:ch211-257p13.3 (110171677): kinesin family member C2/C3 [K10406]
- klc1a (110153416): kinesin light chain [K10407]
- klc4 (110168176): kinesin light chain [K10407]
- klc2 (110170787): kinesin light chain [K10407]
- klc3 (110172693): kinesin light chain [K10407]
- dnal1 (110163868): dynein axonemal light chain 1 [K10411]
- dnal4 (110168249): dynein axonemal light chain 4 [K10412]
- dync1h1 (110161350): cytoplasmic dynein 1 heavy chain 1 [K10413]
- dync2h1 (110174246): cytoplasmic dynein 2 heavy chain 1 [K10414]
- dync1i2a (110166604): cytoplasmic dynein 1 intermediate chain 2-like [K10415]
- 110173382: cytoplasmic dynein 1 intermediate chain 2-like [K10415]
- dync1li1 (110167285): LOW QUALITY PROTEIN: cytoplasmic dynein 1 light intermediate chain 1-like [K10416]
- dync1li2 (110172872): cytoplasmic dynein 1 light intermediate chain 2 isoform X1 [K10416]
- dync2li1 (110156936): LOW QUALITY PROTEIN: cytoplasmic dynein 2 light intermediate chain 1 [K10417]
- dynlrb1 (110171188): dynein light chain roadblock-type [K10419]
- dynlt1b (110155175): dynein light chain Tctex-type 1/3 [K10420]
- 110156619: dynein light chain Tctex-type 1/3 [K10420]
- dynlt3 (110173203): dynein light chain Tctex-type 1/3 [K10420]
- dctn2 (110154552): dynactin subunit 2 isoform X1 [K10424]
- dctn3 (110161306): dynactin subunit 3 [K10425]
- dctn4 (110162320): dynactin subunit 4 [K10426]
- dctn5 (110155750): dynactin subunit 5 [K10427]
- 110170812: dynactin subunit 6-like [K10428]
- dctn6 (110172643): dynactin subunit 6 [K10428]
- dnai2b (110153944): dynein axonemal intermediate chain 2 [K11143]
- cenpe (110156358): LOW QUALITY PROTEIN: centromere-associated protein E-like [K11498]
- 110175091: troponin C, skeletal muscle-like [K12042]
- tnnc2.2 (110175093): troponin C, skeletal muscle [K12042]
- 110164019: troponin I, fast skeletal muscle-like [K12043]
- 110166758: troponin I, fast skeletal muscle-like [K12043]
- 110166759: troponin I, fast skeletal muscle-like [K12043]
- 110166760: troponin I, fast skeletal muscle-like [K12043]
- 110166761: troponin I, fast skeletal muscle-like [K12043]
- 110166882: troponin I, fast skeletal muscle-like [K12043]
- 110166883: troponin I, fast skeletal muscle-like [K12043]
- tnnt2c (110161716): troponin T, cardiac muscle isoforms-like isoform X1 [K12045]
- tnnt2a (110164889): troponin T, cardiac muscle [K12045]
- tnnt2d (110169617): troponin T, cardiac muscle isoforms-like [K12045]
- tnnt2b (110174773): troponin T, cardiac muscle isoforms-like isoform X1 [K12045]
- tnnt3a (110166762): troponin T, fast skeletal muscle isoform X1 [K12046]
- 110170845: troponin T, fast skeletal muscle isoforms-like isoform X1 [K12046]
- 110155223: actin, alpha cardiac-like [K12314]
- 110156395: actin, alpha cardiac muscle 1 [K12314]
- 110172824: actin, alpha skeletal muscle A [K12314]
- myl13 (110158347): myosin light chain 4-like [K12749]
- 110160456: myosin light chain 4-like [K12750]
- 110161518: myosin light chain 5-like [K12753]
- myl7 (110157044): myosin regulatory light chain 2, atrial isoform [K12754]
- myl9b (110165714): myosin regulatory light polypeptide 9 [K12755]
- myl12.2 (110164189): myosin regulatory light chain 2, smooth muscle minor isoform-like [K12757]
- mylpfa (110159982): myosin regulatory light chain 2, skeletal muscle isoform-like [K12758]
- mylpfb (110170973): myosin regulatory light chain 2, skeletal muscle isoform-like [K12758]
- hook3 (110174140): protein Hook homolog 3 [K16536]
- actr1b (110161569): beta-centractin [K16575]
- actr10 (110168288): actin-related protein 10 [K16576]
- si:ch211-235m3.5 (110154077): BICD family-like cargo adapter 1 [K16756]
- bicdl2 (110158415): BICD family-like cargo adapter 2 isoform X1 [K16756]
- 110158416: BICD family-like cargo adapter 2 [K16756]
- bicdl1 (110163427): BICD family-like cargo adapter 1 [K16756]
- kif23 (110160807): kinesin-like protein KIF23 [K17387]
- myo16 (110173173): unconventional myosin-XVI [K17481]
- 110160808: myosin-6-like [K17751]
- 110170424: myosin-7-like [K17751]
- 110170425: myosin-7 [K17751]
- 110158640: kinesin-like protein KIF13B [K17914]
- 110171555: kinesin-like protein KIF13A [K17914]
- kif14 (110160017): kinesin family member 14 [K17915]
- kif16ba (110174666): kinesin-like protein KIF16B [K17916]
- kif7 (110175285): kinesin family member 7 [K18806]
- kif3b (110164643): kinesin family member 3B [K20196]
- kif17 (110154631): kinesin family member 17 [K20198]
- kif21b (110159116): kinesin family member 21 [K24185]
- kif21a (110166346): kinesin family member 21 [K24185]
- 110158044: myosin-7B-like [K24220]
- 110168580: myosin heavy chain, fast skeletal muscle-like [K24220]
- 110168659: myosin heavy chain, fast skeletal muscle-like [K24220]
- 110168677: myosin heavy chain, fast skeletal muscle-like [K24220]
- 110169134: myosin heavy chain, fast skeletal muscle-like [K24220]
- 110169712: myosin heavy chain, fast skeletal muscle-like isoform X1 [K24220]
- 110169715: myosin heavy chain, fast skeletal muscle-like [K24220]
- 110169799: LOW QUALITY PROTEIN: myosin heavy chain, fast skeletal muscle-like [K24220]
- myh7ba (110170165): myosin-7-like [K24220]
- dnai3 (110172255): dynein axonemal intermediate chain 3 [K24722]
- dnai4 (110157825): dynein axonemal intermediate chain 4 [K24723]
- kifap3 (110153350): kinesin-associated protein 3 [K25388]
- 110173407: dynein light chain Tctex-type 5 [K25421]
- myo19 (110165058): unconventional myosin-XIX [K25838]
- kif19 (110164377): kinesin family member 19 [K26157]
